Chlorophyll biosynthesis (light-independent) in Nostoc cycadae WK-1

Class: Porphyrin-containing compound metabolism. Proteins placed by automatic annotation (unreviewed entries).

Member: ferredoxin:protochlorophyllide reductase (ATP-dependent) (EC 1.3.7.7). Genes: chlL (NCWK1_0835, A0A2H6LD54), chlB (NCWK1_5362, A0A2H6LQW0)
  chlorophyllide a + oxidized 2[4Fe-4S]-[ferredoxin] + 2 ADP + 2 phosphate = protochlorophyllide a + reduced 2[4Fe-4S]-[ferredoxin] + 2 ATP + 2 H2O [RHEA:28202]
Member: magnesium-protoporphyrin IX monomethyl ester (oxidative) cyclase (EC 1.14.13.81). Genes: acsF (NCWK1_0305, A0A2H6LBP0), acsF (NCWK1_1192, A0A2H6LE41), acsF (NCWK1_5329, A0A2H6LQP4)
  Mg-protoporphyrin IX 13-monomethyl ester + 3 NADPH + 3 O2 + 2 H(+) = 3,8-divinyl protochlorophyllide a + 3 NADP(+) + 5 H2O [RHEA:33235]
